Organism: Danio rerio

Inferred computationally, by protein orthology, from the curated human pathway; names of forms and residue numbers follow that pathway's proteins.

Steps in order:

Reaction 1: MAP2K2 binds MAPK1
Equation: MAPK1 + p-S,T-MAP2K2 (map2k2a) → p-S,T-MAP2K2:MAPK1
Location: cytosol
Activated by: IL6:Tyrosine phosphorylated hexameric IL-6 receptor:Activated JAKs:p-Y546,Y584-PTPN11 [plasma membrane]
Where:
  p-S,T-MAP2K2 (map2k2a): with O-phospho-L-serine, O-phospho-L-threonine
  p-S,T-MAP2K2:MAPK1 = complex of MAPK1, p-S,T-MAP2K2 (map2k2a)
  IL6:Tyrosine phosphorylated hexameric IL-6 receptor:Activated JAKs:p-Y546,Y584-PTPN11 = complex of Ghost homologue of p-Y542,Y580-PTPN11, Tyrosine phosphorylated IL6 receptor hexamer:Activated JAKs
  Tyrosine phosphorylated IL6 receptor hexamer:Activated JAKs = complex of 2 IL6:IL6RA:Tyrosine phosphorylated IL6RB:Activated JAKs
  IL6:IL6RA:Tyrosine phosphorylated IL6RB:Activated JAKs = any of IL6:IL6RA:Tyrosine phosphorylated IL6RB:Activated JAKs, IL6:sIL6R:Tyrosine phosphorylated IL6ST:Activated JAKs
  IL6:sIL6R:Tyrosine phosphorylated IL6ST:Activated JAKs = complex of IL6:IL6R-2, Tyrosine phosphorylated IL6ST:Activated JAKs
  IL6:IL6R-2 = complex of IL6, Homologues of IL6R-2
  Homologues of IL6R-2 = any of cntfr(20-365), il11ra(20-365)
  Tyrosine phosphorylated IL6ST:Activated JAKs = complex of phospho-il6st, Activated JAK1, JAK2, TYK2
  phospho-il6st: with O4'-phospho-L-tyrosine at 767, O4'-phospho-L-tyrosine at 814, O4'-phospho-L-tyrosine at 905, O4'-phospho-L-tyrosine at 915, O4'-phospho-L-tyrosine at 759
  Activated JAK1, JAK2, TYK2 = any of p-Y1034-JAK1 (jak1), p-Y1007-JAK2 (jak2b), p-Y1054-TYK2 homologue A0A8M3AQW8
  p-Y1034-JAK1 (jak1): with O4'-phospho-L-tyrosine at 1034
  p-Y1007-JAK2 (jak2b): with O4'-phospho-L-tyrosine at 1007
  p-Y1054-TYK2 homologue A0A8M3AQW8: with O4'-phospho-L-tyrosine at 1054
References, PMID: 8388392
Leads to: step 2

Reaction 2: MAP2K2 phosphorylates MAPK1
Equation: p-S,T-MAP2K2:MAPK1 + 2 ATP → p-S,T-MAP2K2:p-T,Y-MAPK1 + 2 ADP
Location: cytosol
Enzyme or catalyst: p-S,T-MAP2K2:MAPK1, protein serine/threonine kinase activity (active unit: p-S,T-MAP2K2 (map2k2a)) (EC 2.7.11.-)
Where:
  p-S,T-MAP2K2:p-T,Y-MAPK1 = complex of p-T185,Y187-MAPK1 (mapk1), p-S,T-MAP2K2 (map2k2a)
  p-T185,Y187-MAPK1 (mapk1): with O-phospho-L-threonine at 185, O4'-phospho-L-tyrosine at 187
References, PMID: 8131746, 8388392, 22177953
Leads to: step 3

Reaction 3: Dissociation of p-T,Y-MAPK1:p-S,T-MAP2K2
Equation: p-S,T-MAP2K2:p-T,Y-MAPK1 → p-T185,Y187-MAPK1 (mapk1) + p-S,T-MAP2K2 (map2k2a)
Location: cytosol
References, PMID: 8131746
Leads on, in another pathway, to: p-T,Y MAPKs dimerize

Members (9): A0A8M3AQW8, cntfr, il11ra, il6, il6st, jak1, jak2b, map2k2a, mapk1

Pathway: MAPK1 (ERK2) activation
Reactome R-DRE-112411; GO: ERK1 and ERK2 cascade (GO:0070371)

Part of: RAF-independent MAPK1/3 activation

References, PMID: 8131746, 22177953, 22569528, 15543157